# Mpped2
Organism: Rattus norvegicus (translated from human by orthology)
Evidence: text mining, prediction, high-throughput screens or automatic expansion of pathway diagrams; not curated as such by hand
Identifier: B1WBP0
Protein name: Metallophosphoesterase MPPED2

Text-mined or predicted regulation:
Esr1 induces transcription of Mpped2 [ExTRI, PAZAR, ReMap, DoRothEA confidence B; PMID 8869594]
Ewsr1 induces transcription of Mpped2 [ExTRI; PMID 19189974]
Nr3c2 induces transcription of Mpped2 [ExTRI; PMID 23821666]
Pax5 induces transcription of Mpped2 [ExTRI; PMID 11535600]
Tp53 (Cellular tumor antigen p53) induces transcription of Mpped2 [ExTRI; PMID 10787423]
Zbtb7b induces transcription of Mpped2 [ExTRI; PMID 17878336]
Transcription factors without a cited paper, each regulates transcription of Mpped2: A0A8I5ZMQ8, Egr1, Foxa1, Hnf4a, Mitf, Prdm14, Runx1, Tfap2c [PAZAR, DoRothEA confidence D]; A0A8I6ADX8, A6HC66, Arnt, B0BMU5, Esrra, Lef1, Nme2, Nr5a2, Pou4f2, Sox11 [ReMap, DoRothEA confidence D]; A6ILF7 [HOCOMOCO, ReMap, DoRothEA confidence C]; E2f2 [RegNetwork, TRED, DoRothEA confidence D]; Gata3 [HOCOMOCO, JASPAR, PAZAR, DoRothEA confidence C]